# Vancomycin resistance - Neisseria perflava
KEGG pathway npf01502
Organism: Neisseria perflava (Prokaryotes > Bacteria > Betaproteobacteria > Neisseria)
Genes are placed on KEGG's reference pathway by orthology. The organism may not use every step.
Class: Human Diseases > Drug resistance: antimicrobial

Vancomycin (VCM) is a glycopeptide antibiotic agent that inhibits the synthesis of peptidolgycan in the production of bacterial cell walls. It is active in most Gram-positive bacteria and acts by binding to the D-Ala-D-Ala C-terminus of pentapeptide, thus blocking the addition of subunits to the peptidoglycan backbone. The resistance to VCM was first described among enterococci in the late 1980s in Europe. Subsequently, vancomycin-resistant enteococci (VRE) have been observed in many countries. The genes encoding resistance are carried on plasmids that can tranfer themselves from cell to cell and on tranponsons that can jump from plamids to the chromosome. Up to now, at least six resistance operon types are characterized, namely VanA, VanB, VanC, VanD, VanE and VanG. The VanA and VanB operons are detected on plasmids or in the chromosome, whereas the rest are found in the chromosome. In addition, Streptomyces, which is non-pathogenic, non-glycopeptide-producing actinomycete, also shows high-level resistance to VCM. In Streptomyces, novel genes (vanK and vanJ) are characterized with no counterparts found in the resistance clusters of pathogenic bacteria. The expression of vancomycin resistance pathway is induced by the VanS-VanR two component system, and D-Ala-D-Lac or D-Ala-D-Ser dipsipeptides are formed in place of D-Ala-D-Ala dipeptide. Thus, VCM cannot bind to pentadepsipeptide[D-Lac] or pentadepsipeptide[D-Ser]. The D-Ala-D-Lac variation shows high levels of resistance to VCM, especially in VanA type, wheras the D-Ala-D-Ser variation shows low levels of resistance. The modified pepidoglycan can interact with cross-linking enzymes (PBPs), thus cell wall is successfully formed.

Genes:
LPB400_03140: D-alanine--D-alanine ligase [K01921; EC 6.3.2.4]
alr (LPB400_09075): alanine racemase [K01775; EC 5.1.1.1]
LPB400_03080: UDP-N-acetylmuramoyl-tripeptide--D-alanyl-D-alanine ligase [K01929; EC 6.3.2.10]
mraY (LPB400_03090): phospho-N-acetylmuramoyl-pentapeptide-transferase [K01000; EC 2.7.8.13]
murG (LPB400_03130): undecaprenyldiphospho-muramoylpentapeptide beta-N-acetylglucosaminyltransferase [K02563; EC 2.4.1.227]
